Ubiquinone and other terpenoid-quinone biosynthesis - Grimontia kaedaensis
KEGG pathway gkd00130
Organism: Grimontia kaedaensis (Prokaryotes > Bacteria > other Gammaproteobacteria > Grimontia)
The steps and any description are KEGG's general ones. This genome's genes are matched to them by orthology.
Class: Metabolism > Metabolism of cofactors and vitamins

Menaquinone biosynthesis, chorismate (+ polyprenyl-PP) => menaquinol (module M00116, complete in this genome)
(1) Chorismate <=> Isochorismate (R01717, EC 5.4.4.2). Catalysed by menaquinone-specific isochorismate synthase: K6Q96_04700.
(2) Isochorismate => 2-Succinyl-5-enolpyruvyl-6-hydroxy-3-cyclohexene-1-carboxylate. Isochorismate + 2-Oxoglutarate <=> 2-Succinyl-5-enolpyruvyl-6-hydroxy-3-cyclohexene-1-carboxylate + CO2 (R08165, EC 2.2.1.9). Catalysed by 2-succinyl-5-enolpyruvyl-6-hydroxy-3-cyclohexene-1-carboxylate synthase: menD (K6Q96_04705).
(3) 2-Succinyl-5-enolpyruvyl-6-hydroxy-3-cyclohexene-1-carboxylate => (1R,6R)-6-Hydroxy-2-succinylcyclohexa-2,4-diene-1-carboxylate. 2-Succinyl-5-enolpyruvyl-6-hydroxy-3-cyclohexene-1-carboxylate <=> (1R,6R)-6-Hydroxy-2-succinylcyclohexa-2,4-diene-1-carboxylate + Pyruvate (R08166, EC 4.2.99.20). Catalysed by 2-succinyl-6-hydroxy-2,4-cyclohexadiene-1-carboxylate synthase: menH (K6Q96_04710).
(4) (1R,6R)-6-Hydroxy-2-succinylcyclohexa-2,4-diene-1-carboxylate => 2-Succinylbenzoate. 2-Succinylbenzoate + H2O <=> (1R,6R)-6-Hydroxy-2-succinylcyclohexa-2,4-diene-1-carboxylate (R04031, EC 4.2.1.113). Catalysed by o-succinylbenzoate synthase: menC (K6Q96_04720).
(5) 2-Succinylbenzoate => 2-Succinylbenzoyl-CoA. ATP + 2-Succinylbenzoate + CoA <=> AMP + Diphosphate + 2-Succinylbenzoyl-CoA (R04030, EC 6.2.1.26). Catalysed by o-succinylbenzoate---CoA ligase: menE (K6Q96_04725).
(6) 2-Succinylbenzoyl-CoA <=> 1,4-Dihydroxy-2-naphthoyl-CoA. 2-Succinylbenzoyl-CoA <=> 1,4-Dihydroxy-2-naphthoyl-CoA + H2O (R07263, EC 4.1.3.36). Catalysed by naphthoate synthase: menB (K6Q96_04715).
(7) 1,4-Dihydroxy-2-naphthoyl-CoA => 1,4-Dihydroxy-2-naphthoate. 1,4-Dihydroxy-2-naphthoyl-CoA + H2O <=> 1,4-Dihydroxy-2-naphthoate + CoA (R07262, EC 3.1.2.28). Catalysed by 1,4-dihydroxy-2-naphthoyl-CoA hydrolase: K6Q96_21235.
(8) 1,4-Dihydroxy-2-naphthoate + all-trans-Polyprenyl diphosphate => Demethylmenaquinol. all-trans-Polyprenyl diphosphate + 1,4-Dihydroxy-2-naphthoate <=> Demethylmenaquinol + Diphosphate + CO2 (R10757, EC 2.5.1.74). Catalysed by 1,4-dihydroxy-2-naphthoate polyprenyltransferase: K6Q96_00865.
(9) Demethylmenaquinol => Menaquinol. Demethylmenaquinol + S-Adenosyl-L-methionine <=> Menaquinol + S-Adenosyl-L-homocysteine (R09736, EC 2.1.1.163). Catalysed by demethylmenaquinone methyltransferase / 2-methoxy-6-polyprenyl-1,4-benzoquinol methylase: ubiE (K6Q96_16495).

Ubiquinone biosynthesis, prokaryotes, chorismate (+ polyprenyl-PP) => ubiquinol (module M00117, complete in this genome)
(1) Chorismate <=> 4-Hydroxybenzoate. 4-Hydroxybenzoate + Pyruvate <=> Chorismate (R01302, EC 4.1.3.40). Catalysed by chorismate lyase: K6Q96_00445.
(2) 4-Hydroxybenzoate + all-trans-Polyprenyl diphosphate => 4-Hydroxy-3-polyprenylbenzoate. all-trans-Polyprenyl diphosphate + 4-Hydroxybenzoate <=> 4-Hydroxy-3-polyprenylbenzoate + Diphosphate (R05000, EC 2.5.1.39). Catalysed by 4-hydroxybenzoate polyprenyltransferase: ubiA (K6Q96_00450).
(3) 4-Hydroxy-3-polyprenylbenzoate => 2-Polyprenylphenol. 2-Polyprenylphenol + CO2 <=> 4-Hydroxy-3-polyprenylbenzoate (R04985, EC 4.1.1.98). Catalysed by 4-hydroxy-3-polyprenylbenzoate decarboxylase: ubiD (K6Q96_00275); flavin prenyltransferase: K6Q96_15115.
(4) 2-Polyprenylphenol => 2-Polyprenyl-6-hydroxyphenol. 2-Polyprenylphenol + NADPH + H+ + Oxygen <=> 2-Polyprenyl-6-hydroxyphenol + NADP+ + H2O (R08768, EC 1.14.13.240). Catalysed by 2-polyprenylphenol 6-hydroxylase: K6Q96_02555.
(5) 2-Polyprenyl-6-hydroxyphenol => 2-Polyprenyl-6-methoxyphenol. 2-Polyprenyl-6-hydroxyphenol + S-Adenosyl-L-methionine <=> 2-Polyprenyl-6-methoxyphenol + S-Adenosyl-L-homocysteine (R08769, EC 2.1.1.222). Catalysed by 2-polyprenyl-6-hydroxyphenyl methylase / 3-demethylubiquinone-9 3-methyltransferase: ubiG (K6Q96_11490).
(6) 2-Polyprenyl-6-methoxyphenol => 2-Methoxy-6-all-trans-polyprenyl-1,4-benzoquinol. 2-Polyprenyl-6-methoxyphenol + Oxygen <=> 2-Methoxy-6-all-trans-polyprenyl-1,4-benzoquinol + H2O (R12658, EC 1.14.13.-). Catalysed by 2-octaprenyl-6-methoxyphenol hydroxylase: ubiH (K6Q96_02560).
(7) 2-Methoxy-6-all-trans-polyprenyl-1,4-benzoquinol => 5-Methoxy-2-methyl-3-(all-trans-polyprenyl)benzene-1,4-diol. S-Adenosyl-L-methionine + 2-Methoxy-6-all-trans-polyprenyl-1,4-benzoquinol <=> S-Adenosyl-L-homocysteine + 5-Methoxy-2-methyl-3-(all-trans-polyprenyl)benzene-1,4-diol (R09737, EC 2.1.1.201). Catalysed by demethylmenaquinone methyltransferase / 2-methoxy-6-polyprenyl-1,4-benzoquinol methylase: ubiE.
(8) 5-Methoxy-2-methyl-3-(all-trans-polyprenyl)benzene-1,4-diol => 3-Demethylubiquinol. 5-Methoxy-2-methyl-3-(all-trans-polyprenyl)benzene-1,4-diol + Reduced acceptor + Oxygen <=> 3-Demethylubiquinol + Acceptor + H2O (R12067, EC 1.14.99.60). Catalysed by 3-demethoxyubiquinol 3-hydroxylase: K6Q96_13060.
(9) 3-Demethylubiquinol => Ubiquinol. S-Adenosyl-L-methionine + 3-Demethylubiquinol <=> S-Adenosyl-L-homocysteine + Ubiquinol (R12657, EC 2.1.1.64). Catalysed by 2-polyprenyl-6-hydroxyphenyl methylase / 3-demethylubiquinone-9 3-methyltransferase: ubiG.

Ubiquinone biosynthesis, O2-independent, prokaryotes, chorismate (+ polyprenyl-PP) => ubiquinol (module M00989, complete in this genome)
(1) Chorismate <=> 4-Hydroxybenzoate. Reaction R01302 (K6Q96_00445), as in step 1 of module M00117.
(2) 4-Hydroxybenzoate + all-trans-Polyprenyl diphosphate => 4-Hydroxy-3-polyprenylbenzoate. Reaction R05000 (ubiA), as in step 2 of module M00117.
(3) 4-Hydroxy-3-polyprenylbenzoate => 2-Polyprenylphenol. Reaction R04985 (ubiD, K6Q96_15115), as in step 3 of module M00117.
(4) 2-Polyprenylphenol => 2-Polyprenyl-6-hydroxyphenol. 2-Polyprenylphenol + Prephenate + Acceptor <=> 2-Polyprenyl-6-hydroxyphenol + Phenylpyruvate + CO2 + Reduced acceptor (R13439, EC 1.97.1.15). Catalysed by 2-(all-trans-polyprenyl)phenol 6-hydroxylase (prephenate) UbiU: K6Q96_13950; 2-(all-trans-polyprenyl)phenol 6-hydroxylase (prephenate) UbiV: K6Q96_13955.
(5) 2-Polyprenyl-6-hydroxyphenol => 2-Polyprenyl-6-methoxyphenol. Reaction R08769 (ubiG), as in step 5 of module M00117.
(6) 2-Polyprenyl-6-methoxyphenol => 2-Methoxy-6-all-trans-polyprenyl-1,4-benzoquinol. 2-Polyprenyl-6-methoxyphenol + Prephenate + Acceptor <=> 2-Methoxy-6-all-trans-polyprenyl-1,4-benzoquinol + Phenylpyruvate + CO2 + Reduced acceptor (R13440, EC 1.97.1.15). Catalysed by 2-(all-trans-polyprenyl)phenol 6-hydroxylase (prephenate) UbiU: K6Q96_13950; 2-(all-trans-polyprenyl)phenol 6-hydroxylase (prephenate) UbiV: K6Q96_13955.
(7) 2-Methoxy-6-all-trans-polyprenyl-1,4-benzoquinol => 5-Methoxy-2-methyl-3-(all-trans-polyprenyl)benzene-1,4-diol. Reaction R09737 (ubiE), as in step 7 of module M00117.
(8) 5-Methoxy-2-methyl-3-(all-trans-polyprenyl)benzene-1,4-diol => 3-Demethylubiquinol. 5-Methoxy-2-methyl-3-(all-trans-polyprenyl)benzene-1,4-diol + Prephenate + Acceptor <=> 3-Demethylubiquinol + Phenylpyruvate + CO2 + Reduced acceptor (R13441, EC 1.97.1.15). Catalysed by 2-(all-trans-polyprenyl)phenol 6-hydroxylase (prephenate) UbiU: K6Q96_13950; 2-(all-trans-polyprenyl)phenol 6-hydroxylase (prephenate) UbiV: K6Q96_13955.
(9) 3-Demethylubiquinol => Ubiquinol. Reaction R12657 (ubiG), as in step 9 of module M00117.

Further reactions
Phylloquinone => Phylloquinol. Phylloquinone + NADH + H+ <=> Phylloquinol + NAD+ (R03816, EC 1.6.5.2). Catalysed by NAD(P)H dehydrogenase (quinone): wrbA (K6Q96_03610), K6Q96_14380; NAD(P)H dehydrogenase (quinone): K6Q96_23420.
Links 2-Polyprenyl-3-methyl-6-methoxy-1,4-benzoquinone and 2-Polyprenyl-3-methyl-5-hydroxy-6-methoxy-1,4-benzoquinone. 2-Polyprenyl-3-methyl-6-methoxy-1,4-benzoquinone + Reduced acceptor + Oxygen <=> 2-Polyprenyl-3-methyl-5-hydroxy-6-methoxy-1,4-benzoquinone + Acceptor + H2O (R08775, EC 1.14.13.-). Catalysed by 3-demethoxyubiquinol 3-hydroxylase: K6Q96_13060.
Menaquinone => Menaquinol. Menaquinone + H+ + NADH <=> Menaquinol + NAD+ (R02964, EC 1.6.5.2). Catalysed by NAD(P)H dehydrogenase (quinone): wrbA, K6Q96_14380; NAD(P)H dehydrogenase (quinone): K6Q96_23420.
3-(4-Hydroxyphenyl)pyruvate => Homogentisate. 3-(4-Hydroxyphenyl)pyruvate + Oxygen <=> Homogentisate + CO2 (R02521, EC 1.13.11.27). Catalysed by 4-hydroxyphenylpyruvate dioxygenase: hppD (K6Q96_17285).
2-Polyprenyl-6-methoxyphenol + Oxygen <=> 2-Polyprenyl-6-methoxy-1,4-benzoquinone + H2O (R08773, EC 1.14.13.-). Catalysed by 2-octaprenyl-6-methoxyphenol hydroxylase: ubiH.
2-Polyprenyl-6-methoxy-1,4-benzoquinone + S-Adenosyl-L-methionine <=> 2-Polyprenyl-3-methyl-6-methoxy-1,4-benzoquinone + S-Adenosyl-L-homocysteine (R08774). Catalysed by demethylmenaquinone methyltransferase / 2-methoxy-6-polyprenyl-1,4-benzoquinol methylase: ubiE.

Other genes on the map
K6Q96_13940: SCP2 domain-containing protein [K24843]

Modules complete in this genome
Menaquinone biosynthesis, chorismate (+ polyprenyl-PP) => menaquinol (M00116)
Ubiquinone biosynthesis, prokaryotes, chorismate (+ polyprenyl-PP) => ubiquinol (M00117)
Ubiquinone biosynthesis, O2-independent, prokaryotes, chorismate (+ polyprenyl-PP) => ubiquinol (M00989)
